Inorganic nutrients metabolism

Organism: Nymphaea colorata
Source: Plant Reactome R-NCO-5368291; GO: metabolic process (GO:0008152)

Inferred computationally, by protein orthology, from the curated rice pathway; names of forms and residue numbers follow that pathway's proteins.

Part of: Metabolism and regulation
Child pathways:
- Ammonia assimilation cycle
- Cyanate degradation
- Nitrate assimilation
- Sulfate activation for sulfonation
- Thiosulfate disproportionation III (rhodanese)
- Response to iron deficiency

Genes (sub-pathways included) (24): NC10G0045210, NC10G0144180, NC10G0163480, NC10G0164930, NC10G0165680, NC11G0016400, NC12G0186980, NC13G0028110, NC1G0102690, NC1G0102740, NC1G0107820, NC1G0109820, NC1G0178930, NC2G0008010, NC2G0035060, NC2G0286750, NC3G0225880, NC3G0231290, NC5G0161130, NC8G0215040, NC9G0146520, NC9G0171550, NC9G0234540, NC9G0271970